Organism: Pisum sativum
Source: MapMan bin assignment (PLAZA 5.0)

Genes assigned to this bin (5):
Psat0s4293g0040 Psat0s4293g0120 Psat6g153280 Psat6g154280 Psat6g155120

MapMan bin: Chromatin organisation > post-translational histone modification > histone lysine methylation > histone methylation reader activities > histone H3K9 methylation reader (AGDP1)
Identifier: 12.3.3.9.1
Parent bin: Chromatin organisation > post-translational histone modification > histone lysine methylation > histone methylation reader activities
